Organism: Eucalyptus grandis
Source: MapMan bin assignment (PLAZA 5.0)

Polypeptide (3):
- Eucgr.G02364
- Eucgr.G02368
- Eucgr.I00231

Receptor (4):
- Eucgr.K01060
- LOC104414057 (LRR receptor-like serine/threonine-protein kinase HSL2)
- LOC104445236 (receptor-like protein kinase HSL1)
- Eucgr.H02353

MapMan bin: Phytohormone action > signalling peptides > NCRP (non-cysteine-rich-peptide) category > IDL-peptide activity
Identifier: 11.10.1.5
Parent bin: Phytohormone action > signalling peptides > NCRP (non-cysteine-rich-peptide) category
Child terms with annotated genes: Phytohormone action > signalling peptides > NCRP (non-cysteine-rich-peptide) category > IDL-peptide activity > IDA/IDL-precursor polypeptide (3); Phytohormone action > signalling peptides > NCRP (non-cysteine-rich-peptide) category > IDL-peptide activity > IDA/IDL-peptide receptor (HAESA) (4)
